Tetrahydrofolate biosynthesis in Facklamia hominis CCUG 36813

Class: Cofactor biosynthesis. Proteins placed by automatic annotation (unreviewed entries).

Sub-pathway: 2-amino-4-hydroxy-6-hydroxymethyl-7,8-dihydropteridine diphosphate from 7,8-dihydroneopterin triphosphate
Step 3 of 4: dihydroneopterin aldolase (EC 4.1.2.25). Genes: HMPREF9706_00150 (K1LVI4)
  7,8-dihydroneopterin = 6-hydroxymethyl-7,8-dihydropterin + glycolaldehyde [RHEA:10540]
Step 4 of 4: 2-amino-4-hydroxy-6-hydroxymethyldihydropteridine diphosphokinase (EC 2.7.6.3). Genes: HMPREF9706_00151 (K1M1C6)
  6-hydroxymethyl-7,8-dihydropterin + ATP = (7,8-dihydropterin-6-yl)methyl diphosphate + AMP + H(+) [RHEA:11412]

Sub-pathway: 7,8-dihydrofolate from 2-amino-4-hydroxy-6-hydroxymethyl-7,8-dihydropteridine diphosphate and 4-aminobenzoate
Step 1 of 2: dihydropteroate synthase (EC 2.5.1.15). Genes: HMPREF9706_00149 (K1LN37)
  (7,8-dihydropterin-6-yl)methyl diphosphate + 4-aminobenzoate = 7,8-dihydropteroate + diphosphate [RHEA:19949]

Sub-pathway: 5,6,7,8-tetrahydrofolate from 7,8-dihydrofolate
Step 1 of 1: dihydrofolate reductase (EC 1.5.1.3). Genes: HMPREF9706_00348 (K1LI60)
  (6S)-5,6,7,8-tetrahydrofolate + NADP(+) = 7,8-dihydrofolate + NADPH + H(+) [RHEA:15009]
